Vitamin B6 metabolism - Huiozyma naganishii
KEGG pathway kng00750
Organism: Huiozyma naganishii (Eukaryotes > Fungi > Ascomycetes > Saccharomycetes)
Genes are placed on KEGG's reference pathway by orthology. The organism may not use every step.
Class: Metabolism > Metabolism of cofactors and vitamins

## Reactions
2-Oxo-3-hydroxy-4-phosphobutanoate <=> O-Phospho-4-hydroxy-L-threonine. O-Phospho-4-hydroxy-L-threonine + 2-Oxoglutarate <=> 2-Oxo-3-hydroxy-4-phosphobutanoate + L-Glutamate (R05085, EC 2.6.1.52). Catalysed by phosphoserine aminotransferase: KNAG0M00940 (KNAG_0M00940).
Pyridoxine phosphate => Pyridoxal phosphate. Pyridoxine phosphate + Oxygen <=> Hydrogen peroxide + Pyridoxal phosphate (R00278, EC 1.4.3.5). Catalysed by pyridoxamine 5'-phosphate oxidase: KNAG0D03800 (KNAG_0D03800), KNAG0J01010 (KNAG_0J01010).
D-Ribose 5-phosphate + D-Glyceraldehyde 3-phosphate + L-Glutamine => Pyridoxal phosphate. D-Ribose 5-phosphate + D-Glyceraldehyde 3-phosphate + L-Glutamine <=> Pyridoxal phosphate + L-Glutamate + 3 H2O + Orthophosphate (R10089, EC 4.3.3.6). Catalysed by pyridoxal 5'-phosphate synthase pdxS subunit: KNAG0M02670 (KNAG_0M02670); pyridoxal 5'-phosphate synthase pdxT subunit: KNAG0M02660 (KNAG_0M02660).
O-Phospho-4-hydroxy-L-threonine => 4-Hydroxy-L-threonine. O-Phospho-4-hydroxy-L-threonine + H2O <=> 4-Hydroxy-L-threonine + Orthophosphate (R05086, EC 4.2.3.1). Catalysed by threonine synthase: KNAG0I02560 (KNAG_0I02560).
Pyridoxine <=> Pyridoxal. Pyridoxine + NADP+ <=> Pyridoxal + NADPH + H+ (R01708, EC 1.1.1.65). Catalysed by pyridoxine 4-dehydrogenase: KNAG0A07750 (KNAG_0A07750), KNAG0A07840 (KNAG_0A07840).
Pyridoxal => Pyridoxal phosphate. ATP + Pyridoxal <=> ADP + Pyridoxal phosphate (R00174, EC 2.7.1.35). Catalysed by pyridoxine kinase: KNAG0D00430 (KNAG_0D00430), KNAG0G00560 (KNAG_0G00560).
Pyridoxine <=> Pyridoxal. Pyridoxine + Oxygen <=> Pyridoxal + Hydrogen peroxide (R01711, EC 1.4.3.5). Catalysed by pyridoxamine 5'-phosphate oxidase: KNAG0D03800, KNAG0J01010.
Pyridoxine => Pyridoxine phosphate. ATP + Pyridoxine <=> ADP + Pyridoxine phosphate (R01909, EC 2.7.1.35). Catalysed by pyridoxine kinase: KNAG0D00430, KNAG0G00560.
Pyridoxamine phosphate => Pyridoxal phosphate. Pyridoxamine phosphate + H2O + Oxygen <=> Pyridoxal phosphate + Ammonia + Hydrogen peroxide (R00277, EC 1.4.3.5). Catalysed by pyridoxamine 5'-phosphate oxidase: KNAG0D03800, KNAG0J01010.
Pyridoxamine <=> Pyridoxal. Pyridoxamine + H2O + Oxygen <=> Pyridoxal + Ammonia + Hydrogen peroxide (R01710, EC 1.4.3.5). Catalysed by pyridoxamine 5'-phosphate oxidase: KNAG0D03800, KNAG0J01010.
Pyridoxamine => Pyridoxamine phosphate. ATP + Pyridoxamine <=> ADP + Pyridoxamine phosphate (R02493, EC 2.7.1.35). Catalysed by pyridoxine kinase: KNAG0D00430, KNAG0G00560.

## Modules complete in this genome
Pyridoxal phosphate biosynthesis, R5P + glyceraldehyde-3P + glutamine => pyridoxal-P (M00916)
